Organism: Ceratophyllum demersum
Source: MapMan bin assignment (PLAZA 5.0)

Genes assigned to this bin (1):
- CDE12G0096

MapMan bin: Cell cycle organisation > mitosis and meiosis > chromatin condensation > condensin I/II complex > component CAP-E2/SMC2
Identifier: 13.3.1.1.2
Parent bin: Cell cycle organisation > mitosis and meiosis > chromatin condensation > condensin I/II complex
